AGORA2 Lactobacillus salivarius ERR2221323: Urea cycle
Organism: Lactobacillus salivarius ERR2221323
5 reactions and 3 genes.
Reactions are grouped by the subsystem they have in other AGORA2 strains.

reaction | equation | compartment | EC | gene rule | PMID
ACODAr: Acetylornithine deacetylase, reversible | N(2)-acetyl-L-ornithine + H2O ⇌ Acetate + Ornithine | cytoplasm | 3.5.1.14, 3.5.1.16 | ERR2221323.contigs.RAST.CDS.748 or ERR2221323.contigs.RAST.CDS.1049 | -
ORNDC: Ornithine Decarboxylase | H+ + Ornithine → CO2 + Putrescine | cytoplasm | 4.1.1.17 | ERR2221323.contigs.RAST.CDS.743 | -
SPMS: Spermidine Synthase | S-Adenosylmethioninamine + Putrescine → 5-Methylthioadenosine + H+ + Spermidine | cytoplasm | 2.5.1.16 | - | -
ARGN: Arginase | L-arginine + H2O → Ornithine + Urea | cytoplasm | 3.5.3.1 | - | -
G5SADs: L-Glutamate 5-Semialdehyde Dehydratase (Spontaneous) | L-Glutamate 5-semialdehyde → 1-Pyrroline-5-carboxylate + H2O + H+ | cytoplasm | - | - | -